Cytoskeleton organisation > microfilament network > myosin microfilament-based motor protein activities > myosin adaptor protein (MadB)
Magnolia biondii, MapMan bin assignment (PLAZA 5.0)

Identifier: 20.2.4.5
Parent bin: Cytoskeleton organisation > microfilament network > myosin microfilament-based motor protein activities

Genes assigned to this bin (3):
- MBI14_g24236_MAGBIO
- MBI15_g25761_MAGBIO
- MBI16_g13189_MAGBIO
